EMBL GEMs Alicyclobacillus contaminans DSM 17975: Sulfur metabolism
Organism: Alicyclobacillus contaminans DSM 17975
5 reactions and 3 genes.
The model file names no subsystems; reactions are grouped by the subsystem or pathway that their identifiers have in BiGG, VMH, KEGG or MetaCyc, so a group may be only a fragment of its pathway.

reaction | equation | compartment | EC | gene rule | PMID
APSR: Adenosine 5'-phosphosulfate reductase; | Adenosine 5'-phosphosulfate + Reduced thioredoxin => AMP + 2 H+ + Sulfite + Oxidized thioredoxin | cytosol | 1.8.4.10 | WP_051322229.1 | -
TSULR3e: Thiosulfate Reductase | 2 Reduced glutathione + Thiosulfate <=> Oxidized glutathione + Hydrogen sulfide + Sulfite | cytosol | 2.8.1.3 | - | -
FDMOtau: FMNH2 dependent monooxygenase | Reduced FMN + O2 + Taurine => Aminoacetaldehyde + FMN + H+ + H2O + Sulfite | cytosol | - | WP_051322426.1 | -
ALDD31: Aminoacetaldehyde oxidation | Aminoacetaldehyde + H2O + NAD+ => Glycine + 2 H+ + NADH | cytosol | - | WP_026975194.1 | -
MSULR: Metanesulfonate reductase  NADPH2 | 3 H2O + 3 NADP+ + Methanethiol <=> 4 H+ + Methanesulfonate + 3 NADPH | cytosol | 1.8.2.2 | - | -

Genes: WP_026975194.1, WP_051322229.1, WP_051322426.1